Biotin biosynthesis in Reinekea forsetii Hel1 31 D35

Genome GCF_002795845.1 (Gammaproteobacteria); 5 of 8 orthologous groups present.

- UbiE, Ubiquinone/menaquinone biosynthesis C-methylase UbiE/MenG (COG2226): REIFOR_RS00415 (WP_100255679.1, 256 aa), REIFOR_RS01600 (WP_100255898.1, 199 aa), REIFOR_RS03520 (WP_100256250.1, 271 aa), REIFOR_RS03670 (WP_100256276.1, 273 aa), REIFOR_RS04195 (WP_100256376.1, 264 aa), REIFOR_RS08560 (WP_145980266.1, 266 aa), REIFOR_RS15120 (WP_100258353.1, 257 aa), REIFOR_RS15765 (WP_100258464.1, 243 aa)
- BioF, 7-keto-8-aminopelargonate synthetase (COG0156; EC 2.3.1.47): REIFOR_RS15130 (WP_227003703.1, 393 aa)
- BioA, Adenosylmethionine-8-amino-7-oxononanoate aminotransferase (COG0161; EC 2.6.1.62): REIFOR_RS03015 (WP_100256153.1, 438 aa), REIFOR_RS05950 (WP_100256683.1, 430 aa)
- BioD, Dethiobiotin synthetase (COG0132; EC 6.3.3.3): REIFOR_RS15115 (WP_100258352.1, 227 aa)
- BirA2, Biotin-protein ligase (COG0340; EC 6.3.4.15): REIFOR_RS15690 (WP_100258457.1, 330 aa)
Not found in this genome: CypX (COG2124), BioW (COG1424), BioB (COG0502)
